Carbohydrate-active enzymes of one genome, by CAZy family (locus or protein name [GenBank protein]).
Glycoside Hydrolases (GH) in 3 proteins; GlycosylTransferases (GT) in 21 proteins; Carbohydrate Esterases (CE) in 1 proteins; Carbohydrate-Binding Modules (CBM) in 1 proteins

GH23
  NCTC13265_01805 (SlT) [VEI81794.1]
GH23+CBM50
  NCTC13265_00105 (MltD) [VEI80149.1]
GHnc
  NCTC13265_01084 [VEI81091.1]
GT2
  NCTC13265_01450 (WaaV) [VEI81450.1]
  NCTC13265_01460 (PglI) [VEI81460.1]
  NCTC13265_01452 (KfoC) [VEI81452.1]
GT2+GT2
  NCTC13265_01453 (HyaD) [VEI81453.1]
GT4
  NCTC13265_01463 (PglA) [VEI81463.1]
  NCTC13265_01167 [VEI81173.1]
  NCTC13265_01461 (PglJ) [VEI81461.1]
  NCTC13265_01459 (PglH) [VEI81459.1]
GT8
  NCTC13265_01451 (GspA) [VEI81451.1]
GT9
  NCTC13265_01455 (WaaC) [VEI81455.1]
  NCTC13265_01449 (WaaF) [VEI81449.1]
GT19
  NCTC13265_00524 (LpxB) [VEI80551.1]
GT25
  NCTC13265_01448 [VEI81448.1]
GT28
  NCTC13265_01547 (MurG) [VEI81547.1]
GT30
  NCTC13265_01935 (KdtA) [VEI82096.1]
GT51
  NCTC13265_00243 (PbpA) [VEI80282.1]
GT66
  NCTC13265_01462 (PglB) [VEI81462.1]
GT107+GT107
  NCTC13265_01181 (KpsC) [VEI81187.1]
GT119
  NCTC13265_01316 (MrdB) [VEI81318.1]
  NCTC13265_01548 (FtsW) [VEI81548.1]
GTnc
  NCTC13265_01280 [VEI81284.1]
CE11
  NCTC13265_00665 (LpxC) [VEI80691.1]

This is Campylobacter jejuni NCTC13265.